Lipid metabolism > fatty acid biosynthesis > acetyl-CoA carboxylation > polymeric acetyl-CoA carboxylase complex > BC-BCCP-BADC subcomplex
Durio zibethinus, MapMan bin assignment (PLAZA 5.0)

Identifier: 5.1.3.2.3
Parent bin: Lipid metabolism > fatty acid biosynthesis > acetyl-CoA carboxylation > polymeric acetyl-CoA carboxylase complex
Child terms with annotated genes: Lipid metabolism > fatty acid biosynthesis > acetyl-CoA carboxylation > polymeric acetyl-CoA carboxylase complex > BC-BCCP-BADC subcomplex > biotin carboxylase subunit (BC) (1); Lipid metabolism > fatty acid biosynthesis > acetyl-CoA carboxylation > polymeric acetyl-CoA carboxylase complex > BC-BCCP-BADC subcomplex > biotin carboxyl carrier subunit (BCCP) (5); Lipid metabolism > fatty acid biosynthesis > acetyl-CoA carboxylation > polymeric acetyl-CoA carboxylase complex > BC-BCCP-BADC subcomplex > regulatory subunit (BADC) (3)

Lipid metabolism > fatty acid biosynthesis > acetyl-CoA carboxylation > polymeric acetyl-CoA carboxylase complex > BC-BCCP-BADC subcomplex > biotin carboxylase subunit (BC) (1):
- Duzib168G0971

Lipid metabolism > fatty acid biosynthesis > acetyl-CoA carboxylation > polymeric acetyl-CoA carboxylase complex > BC-BCCP-BADC subcomplex > biotin carboxyl carrier subunit (BCCP) (5):
- Duzib128G1495
- Duzib147G0593
- Duzib177G0097
- Duzib187G1041
- Duzib264G0725

Lipid metabolism > fatty acid biosynthesis > acetyl-CoA carboxylation > polymeric acetyl-CoA carboxylase complex > BC-BCCP-BADC subcomplex > regulatory subunit (BADC) (3):
- Duzib106G0950
- Duzib114G0210
- Duzib192G0947
